L-tryptophan biosynthesis in Pyronema omphalodes CBS 100304

Class: Amino-acid biosynthesis. Proteins placed by automatic annotation (unreviewed entries).

Sub-pathway: L-tryptophan from chorismate
Step 4 of 5: indole-3-glycerol-phosphate synthase (EC 4.1.1.48); phosphoribosylanthranilate isomerase (EC 5.3.1.24); anthranilate synthase (EC 4.1.3.27). Genes: PCON_06043 (U4KXC7)
  1-(2-carboxyphenylamino)-1-deoxy-D-ribulose 5-phosphate + H(+) = (1S,2R)-1-C-(indol-3-yl)glycerol 3-phosphate + CO2 + H2O [RHEA:23476]
  N-(5-phospho-beta-D-ribosyl)anthranilate = 1-(2-carboxyphenylamino)-1-deoxy-D-ribulose 5-phosphate [RHEA:21540]
  chorismate + L-glutamine = anthranilate + pyruvate + L-glutamate + H(+) [RHEA:21732]
Step 5 of 5: tryptophan synthase (EC 4.2.1.20). Genes: PCON_12317 (U4LKE1)
  (1S,2R)-1-C-(indol-3-yl)glycerol 3-phosphate + L-serine = D-glyceraldehyde 3-phosphate + L-tryptophan + H2O [RHEA:10532]

Not placed at a step:
Other members. Genes: PCON_12215 (U4L5Z4)
